Photosynthesis > photophosphorylation > photosystem II > LHC-II complex > component LHCb4
Zea mays, MapMan bin assignment (PLAZA 5.0)

Identifier: 1.1.1.1.2
Parent bin: Photosynthesis > photophosphorylation > photosystem II > LHC-II complex

Genes assigned to this bin (2):
- LOC100216729 (Chlorophyll a-b binding protein CP29.1 chloroplastic)
- LOC542478 (photosystem II subunit29)
